Isoprenoid biosynthesis in Buchnera aphidicola APS Acyrthosiphon pisum

Genome GCF_000009605.1 (Gammaproteobacteria); 7 of 18 orthologous groups present.

- Dxr, 1-deoxy-D-xylulose 5-phosphate reductoisomerase (COG0743; EC 1.1.1.267): BU_RS01260 (WP_010896018.1, 398 aa)
  2-C-methyl-D-erythritol 4-phosphate + NADP(+) = 1-deoxy-D-xylulose 5-phosphate + NADPH + H(+)
- IspA, Geranylgeranyl pyrophosphate synthase (COG0142; EC 2.5.1.10): BU_RS02425 (WP_009874417.1, 282 aa)
  isopentenyl diphosphate + (2E)-geranyl diphosphate = (2E,6E)-farnesyl diphosphate + diphosphate
- IspD, 2-C-methyl-D-erythritol 4-phosphate cytidylyltransferase (COG1211; EC 2.7.7.60): BU_RS02200 (WP_010896106.1, 237 aa)
  2-C-methyl-D-erythritol 4-phosphate + CTP + H(+) = 4-CDP-2-C-methyl-D-erythritol + diphosphate
- IspE, 4-diphosphocytidyl-2-C-methyl-D-erythritol 2-phosphate synthase (COG1947; EC 2.7.1.148): BU_RS00920 (WP_009874127.1, 294 aa)
  4-CDP-2-C-methyl-D-erythritol + ATP = 4-CDP-2-C-methyl-D-erythritol 2-phosphate + ADP + H(+)
- IspF, 2-C-methyl-D-erythritol 2,4-cyclodiphosphate synthase (COG0245; EC 4.6.1.12): BU_RS02195 (WP_009874372.1, 161 aa)
  4-CDP-2-C-methyl-D-erythritol 2-phosphate = 2-C-methyl-D-erythritol 2,4-cyclic diphosphate + CMP
- IspG, 4-hydroxy-3-methylbut-2-enyl diphosphate synthase IspG/GcpE (COG0821; EC 1.17.7.1;EC 1.17.7.3): BU_RS01525 (WP_010896047.1, 368 aa)
  (2E)-4-hydroxy-3-methylbut-2-enyl diphosphate + 2 oxidized [2Fe-2S]-[ferredoxin] + H2O = 2-C-methyl-D-erythritol 2,4-cyclic diphosphate + 2 reduced [2Fe-2S]-[ferredoxin] + H(+); (2E)-4-hydroxy-3-methylbut-2-enyl diphosphate + oxidized [flavodoxin] + H2O + 2 H(+) = 2-C-methyl-D-erythritol 2,4-cyclic diphosphate + reduced [flavodoxin]
- IspH, 4-Hydroxy-3-methylbut-2-enyl diphosphate reductase IspH (COG0761; EC 1.17.7.4): BU_RS00800 (WP_009874103.1, 319 aa)
  (1) isopentenyl diphosphate + 2 oxidized [2Fe-2S]-[ferredoxin] + H2O = (2E)-4-hydroxy-3-methylbut-2-enyl diphosphate + 2 reduced [2Fe-2S]-[ferredoxin] + 2 H(+). (2) dimethylallyl diphosphate + 2 oxidized [2Fe-2S]-[ferredoxin] + H2O = (2E)-4-hydroxy-3-methylbut-2-enyl diphosphate + 2 reduced [2Fe-2S]-[ferredoxin] + 2 H(+)
Not found in this genome: GlpA (COG0578), GpsA (COG0240), DAK1 (COG2376), GldA (COG0371), PksG (COG3425), HMG1 (COG1257), ERG12 (COG1577), ERG8 (COG3890), MVD1 (COG3407), Idi (COG1443), LldD (COG1304)
